Organism: Chloroceryle aenea. Proteins placed by automatic annotation (unreviewed entries).

Sub-pathway: L-glutamate 5-semialdehyde from L-glutamate
Step 2 of 2: glutamate-5-semialdehyde dehydrogenase (EC 1.2.1.41); glutamate 5-kinase (EC 2.7.2.11). Genes: Aldh18a1 (CHLAEN_R11118, A0A7K9TTE0)
  L-glutamate 5-semialdehyde + phosphate + NADP(+) = L-glutamyl 5-phosphate + NADPH + H(+) [RHEA:19541]
  L-glutamate + ATP = L-glutamyl 5-phosphate + ADP [RHEA:14877]

Sub-pathway: L-glutamate 5-semialdehyde from L-ornithine
Step 1 of 1: ornithine aminotransferase (EC 2.6.1.13). Genes: Oat (CHLAEN_R04890, A0A7K9UJB5)
  a 2-oxocarboxylate + L-ornithine = L-glutamate 5-semialdehyde + an L-alpha-amino acid [RHEA:13877]
  L-ornithine + 2-oxoglutarate = L-glutamate 5-semialdehyde + L-glutamate [RHEA:25160]

Pathway: L-proline biosynthesis (amino-acid biosynthesis) in Chloroceryle aenea.
